Fatty acid biosynthesis in Microcella frigidaquae

Class: Lipid metabolism. Proteins placed by automatic annotation (unreviewed entries).

Member: beta-ketoacyl-[acyl-carrier-protein] synthase I (EC 2.3.1.41); beta-ketoacyl-[acyl-carrier-protein] synthase II (EC 2.3.1.179). Genes: BJ959_000072 (A0A840XE19)
  a fatty acyl-[ACP] + malonyl-[ACP] + H(+) = a 3-oxoacyl-[ACP] + holo-[ACP] + CO2 [RHEA:22836]
  (9Z)-hexadecenoyl-[ACP] + malonyl-[ACP] + H(+) = 3-oxo-(11Z)-octadecenoyl-[ACP] + holo-[ACP] + CO2 [RHEA:55040]
Other members. Genes: acpP (BJ959_000073, A0A840XI63)
